Cell cycle organisation
Oryza sativa ssp. japonica, MapMan bin assignment (PLAZA 5.0)

Identifier: 13
Child terms with annotated genes: Cell cycle organisation > cell cycle control (93); Cell cycle organisation > DNA replication (72); Cell cycle organisation > mitosis and meiosis (144); Cell cycle organisation > cytokinesis (85); Cell cycle organisation > organellar DNA replication (25); Cell cycle organisation > organelle division (32); Cell cycle organisation > germline development (10)

Cell cycle organisation > cell cycle control (93):
- LOC9269568 (cyclin-dependent kinase B1-1-like)
- LOC4352642 (cyclin-A3-2-like)
- LOC107276098 (protein tesmin/TSO1-like CXC 6)
- LOC4333422 (cyclin-A3-1)
- LOC4328193 (cyclin-dependent protein kinase inhibitor SMR6)
- LOC4346176 (retinoblastoma-related protein 1-like)
- LOC4341735 (uncharacterized LOC4341735)
- LOC9266406 (transcription factor E2FC)
- LOC4352668 (cyclin-D5-2-like)
- LOC107275632 (cyclin-dependent kinase inhibitor 2-like)
- LOC4325385 (ribosomal RNA-processing protein 12)
- LOC4324285 (cyclin-A1-2)
- LOC4345404 (protein tesmin/TSO1-like CXC 5)
- LOC4348723 (transcription factor-like protein DPB)
- LOC4330816 (cyclin-dependent kinase inhibitor 1-like)
- OsFbox156
- LOC4347778 (putative GPI-anchored protein pfl2)
- LOC9267410 (protein tesmin/TSO1-like CXC 6)
- LOC4347280 (cyclin-dependent kinase inhibitor 6-like)
- LOC9271995 (cyclin-P1-1)
- LOC4329577 (transcription factor E2FB)
- LOC4340934 (cyclin-dependent kinase F-1-like)
- LOC4338674 (cyclin-dependent kinase C-1-like)
- LOC4331332 (cyclin-dependent protein kinase inhibitor EL2-like)
- LOC4352719 (F-box/LRR-repeat protein 17)
- LOC4330172 (cyclin-P4-1-like)
- LOC9272445 (cyclin-D1-2)
- LOC4345844 (cyclin-D4-2-like)
- LOC4324288 (cyclin-A1-1-like)
- LOC4349625 (uncharacterized LOC4349625)
- LOC4346937 (cyclin-D2-1-like)
- LOC4346394 (cyclin-D3-2-like)
- LOC4328135 (cyclin-dependent kinase A-2-like)
- LOC4329229 (cyclin-T1-2-like)
- LOC4332116 (cyclin-SDS-like)
- LOC4352280 (cyclin-A2-1-like)
- LOC4348872 (cyclin-dependent kinase inhibitor 4-like)
- LOC112938241 (putative cyclin-D2-3)
- LOC4340638 (E2F transcription factor-like E2FE)
- LOC4325274 (transcription factor-like protein DPB)
- LOC4352576 (uncharacterized LOC4352576)
- LOC4336603 (cyclin-P2-1-like)
- LOC4326914 (cyclin-B1-3-like)
- LOC9268829 (cyclin-A1-3-like)
- LOC4349289 (cyclin-dependent protein kinase inhibitor SMR1-like)
- LOC4351349 (uncharacterized LOC4351349)
- LOC4328224 (wee1-like protein kinase)
- LOC4335808 (transcription factor E2FA)
- LOC4343936 (cyclin-D2-2-like)
- LOC4338711 (cyclin-P3-1-like)
- LOC4331648 (transcription factor-like protein DPB)
- LOC107278414 (uncharacterized LOC107278414)
- LOC4349405 (cyclin-P4-1-like)
- LOC4349519 (cyclin-dependent kinase E-1-like)
- LOC4331348 (protein IN CHLOROPLAST ATPASE BIOGENESIS, chloroplastic)
- LOC4330674 (E2F transcription factor-like E2FE)
- LOC4351555 (transcription factor E2FA)
- LOC4346035 (predicted GPI-anchored protein 58)
- LOC4334040 (cyclin-H1-1-like)
- LOC4327019 (protein tesmin/TSO1-like CXC 5)
- LOC4327312 (protein ALWAYS EARLY 3)
- LOC4347313 (cyclin-D4-1-like)
- LOC4334610 (cyclin-dependent protein kinase inhibitor SMR4)
- LOC9268645 (cyclin-dependent kinase C-3)
- LOC4342121 (cyclin-B2-2-like)
- LOC107278120 (uncharacterized LOC107278120)
- LOC4346016 (cyclin-dependent kinase B2-1-like)
- LOC4349827 (cyclin-T1-3-like)
- LOC9270895 (cyclin-dependent protein kinase inhibitor SMR4)
- LOC4325450 (cyclin-L1-1-like)
- LOC4336224 (cyclin-dependent kinase G-2-like)
- LOC4333455 (cyclin-D5-1-like)
- LOC107276447 (putative cyclin-D7-1)
- LOC4328150 (cyclin-P4-1-like)
- LOC9272663 (cyclin-C1-1-like)
- LOC4352229 (cyclin-T1-4-like)
- LOC4336556 (cyclin-P4-1-like)
- LOC4335012 (uncharacterized LOC4335012)
- LOC4350648 (retinoblastoma-related protein 2-like)
- LOC4327547 (cyclin-B1-1-like)
- LOC9271619 (cyclin-D1-1)
- LOC4331554 (cyclin-dependent kinase inhibitor 5-like)
- LOC4328207 (cyclin-T1-1)
- LOC4350915 (cyclin-dependent kinase inhibitor 3-like)
- LOC4343569 (cyclin-D6-1-like)
- LOC4331610 (cyclin-dependent kinases regulatory subunit 1-like)
- LOC107278723 (uncharacterized LOC107278723)
- LOC4329899 (cyclin-dependent kinase G-1-like)
- OSJNBb0097F01.17
- LOC4340928 (protein tesmin/TSO1-like CXC 7)
- LOC4336670 (cyclin-B2-1-like)
- LOC4339185 (cyclin-B1-5)
- LOC4331985 (cyclin-D5-3-like)

Cell cycle organisation > DNA replication (72):
FEN1A FEN1B LOC107275673 LOC4324139 LOC4325052 LOC4327080 LOC4327146 LOC4327215 LOC4327706 LOC4328433 LOC4329458 LOC4330068 LOC4330426 LOC4330807 LOC4330895 LOC4330901 LOC4330902 LOC4330936 LOC4331016 LOC4331062 LOC4331236 LOC4331489 LOC4331860 LOC4332052 LOC4332403
LOC4332589 LOC4332917 LOC4334180 LOC4334389 LOC4335111 LOC4336704 LOC4336807 LOC4337594 LOC4337776 LOC4337886 LOC4338176 LOC4339038 LOC4339099 LOC4342990 LOC4343985 LOC4344404 LOC4344685 LOC4344737 LOC4345149 LOC4346913 LOC4347604 LOC4347720 LOC4347894 LOC4348571 LOC4348738
LOC4348965 LOC4348970 LOC4349656 LOC4349811 LOC4349851 LOC4349968 LOC4350526 LOC4350754 LOC4351377 LOC4351654 LOC4351872 LOC4352514 LOC9266781 LOC9266900 LOC9267485 LOC9268141 LOC9268604 LOC9272616 Os02g0511901 OsCDC6 OsTOP6A3 TOP6B

Cell cycle organisation > mitosis and meiosis (144):
- LOC107275867 (uncharacterized LOC107275867)
- LOC107277991 (mitotic-spindle organizing protein 1B)
- LOC4323853 (DNA repair protein RAD51 homolog 3)
- LOC4324417 (protein BREAST CANCER SUSCEPTIBILITY 2 homolog B)
- LOC4324913 (TPR repeat-containing protein ZIP4)
- LOC4325020 (structural maintenance of chromosomes protein 2-1)
- LOC4325085 (mitotic spindle checkpoint protein MAD1)
- LOC4325108 (sister chromatid cohesion 1 protein 4)
- LOC4325174 (uncharacterized LOC4325174)
- LOC4325837 (crossover junction endonuclease MUS81-like)
- LOC4326397 (protein FIZZY-RELATED 3)
- LOC4326399 (kinetochore protein SPC25 homolog)
- LOC4326608 (centromere protein C)
- LOC4327706 (replication protein A 14 kDa subunit-like)
- LOC4327806 (condensin complex subunit 2)
- LOC4328050 (uncharacterized LOC4328050)
- LOC4328210 (structural maintenance of chromosomes protein 3)
- LOC4328289 (DNA-binding protein BIN4)
- LOC4328294 (DNA-binding protein BIN4)
- LOC4328427 (protein JASON)
- LOC4328593 (mitotic spindle checkpoint protein BUBR1)
- LOC4328810 (E3 ubiquitin-protein ligase CCNB1IP1 homolog)
- LOC4329409 (DNA repair protein RAD50)
- LOC4329686 (DNA repair protein XRCC3 homolog)
- LOC4329993 (ATP-dependent DNA helicase MER3 homolog)
- LOC4330004 (protein MIS12 homolog)
- LOC4330068 (replication protein A 32 kDa subunit B-like)
- LOC4330127 (protein SHORTAGE IN CHIASMATA 1)
- LOC4330199 (anaphase-promoting complex subunit 8)
- LOC4330430 (cell division cycle 20.2, cofactor of APC complex)
- LOC4330866 (separase)
- LOC4330902 (replication protein A 70 kDa DNA-binding subunit A-like)
- LOC4330947 (anaphase-promoting complex subunit 4)
- LOC4331236 (replication protein A 32 kDa subunit A-like)
- LOC4331321 (protein PAIR1-like)
- LOC4331448 (protein FIZZY-RELATED 2)
- LOC4331594 (uncharacterized LOC4331594)
- LOC4332052 (replication protein A 70 kDa DNA-binding subunit B-like)
- LOC4332326 (uncharacterized LOC4332326)
- LOC4332583 (anaphase-promoting complex subunit 11)
- LOC4333230 (mitotic checkpoint protein BUB3.1)
- LOC4333309 (kinetochore protein NUF2 homolog)
- LOC4333586 (protein AMEIOTIC 1 homolog)
- LOC4333851 (serine/threonine-protein kinase MPS1)
- LOC4333910 (PHD finger protein MALE MEIOCYTE DEATH 1)
- LOC4334220 (serine/threonine-protein kinase Aurora-3)
- LOC4334622 (mitotic-spindle organizing protein 1B)
- LOC4334713 (uncharacterized LOC4334713)
- LOC4335536 (sister chromatid cohesion protein SCC4)
- LOC4335538 (protein PUTATIVE RECOMBINATION INITIATION DEFECT 1)
- LOC4335539 (kinetochore-associated protein KNL-2 homolog)
- LOC4335540 (uncharacterized LOC4335540)
- LOC4335680 (recQ-mediated genome instability protein 1)
- LOC4335705 (protein MHF1 homolog)
- LOC4335888 (ATP-dependent DNA helicase Q-like 4A)
- LOC4335959 (kinetochore protein SPC24 homolog)
- LOC4336010 (synaptonemal complex protein ZEP1-like)
- LOC4336133 (protein POLYCHOME)
- LOC4336167 (pachytene checkpoint protein 2 homolog)
- LOC4336187 (protein MHF2 homolog)
- LOC4336204 (anaphase-promoting complex subunit 2)
- LOC4336215 (mitotic spindle checkpoint protein MAD2)
- LOC4336225 (sister chromatid cohesion 1 protein 2)
- LOC4336297 (protein CHROMOSOME TRANSMISSION FIDELITY 7)
- LOC4336311 (sister chromatid cohesion protein PDS5 homolog C)
- LOC4336870 (cell division cycle 20.2, cofactor of APC complex)
- LOC4337137 (double-strand break repair protein MRE11-like)
- LOC4337213 (crossover junction endonuclease EME1-like)
- LOC4337591 (kinetochore protein SPC25 homolog)
- LOC4337594 (replication protein A 70 kDa DNA-binding subunit C-like)
- LOC4337822 (anaphase-promoting complex subunit 7)
- LOC4337845 (kinesin-like protein KIN-13A)
- LOC4338016 (sister-chromatid cohesion protein 3)
- LOC4338221 (uncharacterized LOC4338221)
- LOC4338511 (anaphase-promoting complex subunit 1)
- LOC4339159 (histone H3-1)
- LOC4339215 (DNA mismatch repair protein MSH5-like)
- LOC4339716 (anaphase-promoting complex subunit 10)
- LOC4339770 (protein PARTING DANCERS homolog)
- LOC4340007 (protein DECREASED SIZE EXCLUSION LIMIT 1)
- LOC4340269 (fanconi-associated nuclease 1 homolog)
- LOC4341524 (protein gamma response 1)
- LOC4341553 (cell division cycle protein 27 homolog B)
- LOC4341802 (protein JASON)
- LOC4342227 (sister chromatid cohesion protein SCC2)
- LOC4342426 (uncharacterized LOC4342426)
- LOC4342516 (DNA-binding protein RHL1)
- LOC4343342 (mitotic checkpoint serine/threonine-protein kinase BUB1)
- LOC4343387 (condensin-2 complex subunit H2)
- LOC4344170 (condensin-1 complex subunit CAP-D2)
- LOC4344588 (uncharacterized LOC4344588)
- LOC4344736 (kinetochore protein NUF2 homolog)
- LOC4345123 (sister chromatid cohesion 1 protein 3)
- LOC4345185 (uncharacterized LOC4345185)
- LOC4345797 (kinetochore protein NDC80 homolog)
- LOC4345906 (uncharacterized LOC4345906)
- LOC4346480 (cell division cycle 20.2, cofactor of APC complex)
- LOC4346611 (meiotic nuclear division protein 1 homolog)
- LOC4347367 (uncharacterized LOC4347367)
- LOC4347514 (meiosis-specific protein PAIR2-like)
- LOC4347617 (flap endonuclease GEN-like 1)
- LOC4347712 (protein POLLENLESS 3-LIKE 2)
- LOC4348581 (meiosis-specific protein PAIR3-like)
- LOC4348802 (shugoshin-1-like)
- LOC4348951 (nijmegen breakage syndrome 1 protein-like)
- LOC4349005 (wings apart-like protein 2)
- LOC4349401 (uncharacterized LOC4349401)
- LOC4349559 (protein DOUBLE-STRAND BREAK FORMATION)
- LOC4349659 (uncharacterized LOC4349659)
- LOC4349763 (meiotic recombination protein DMC1 homolog B)
- LOC4351380 (uncharacterized LOC4351380)
- LOC4351482 (meiotic recombination protein DMC1 homolog)
- LOC4352458 (condensin-2 complex subunit CAP-D3)
- LOC4352745 (uncharacterized LOC4352745)
- LOC4352845 (anaphase-promoting complex subunit 5)
- LOC4352932 (structural maintenance of chromosomes protein 1)
- LOC9266781 (replication protein A 32 kDa subunit C-like)
- LOC9266998 (shugoshin-1-like)
- LOC9267070 (mitotic checkpoint protein BUB3.2)
- LOC9267154 (structural maintenance of chromosomes protein 4)
- LOC9267197 (uncharacterized LOC9267197)
- LOC9267792 (anaphase-promoting complex subunit 6)
- LOC9268318 (sister chromatid cohesion protein PDS5 homolog A)
- LOC9269718 (DNA topoisomerase 3-alpha)
- LOC9269856 (uncharacterized LOC9269856)
- LOC9270058 (uncharacterized LOC9270058)
- LOC9270983 (uncharacterized LOC9270983)
- LOC9271031 (ATPase family AAA domain-containing protein FIGL1)
- LOC9271299 (protein TPX2)
- LOC9271765 (uncharacterized LOC9271765)
- LOC9272104 (anaphase-promoting complex subunit 11)
- LOC9272197 (uncharacterized LOC9272197)
- LOC9272231 (DEAD-box ATP-dependent RNA helicase FANCM)
- LOC9272490 (protein POLYCHOME)
- Os03g0435800
- Os08g0177600
- Os08g0555800
- Os09g0551900
- Os10g0188166
- Os11g0362633
- Os11g0368172
- Os12g0106100
- OsSPO11B (meiotic recombination protein SPO11-2-like)
- SPO11-1 (meiotic recombination protein SPO11-1)

Cell cycle organisation > cytokinesis (85):
- LOC4352122 (serine/threonine-protein kinase TIO)
- LOC4352920 (vesicle-associated membrane protein 721)
- LOC4337610 (phragmoplastin interacting protein 1)
- LOC4338381 (reticulon-like protein B1)
- LOC4329290 (microtubule-binding protein TANGLED1)
- LOC4337370 (uncharacterized protein At2g24330)
- LOC4332475 (mitogen-activated protein kinase 5-like)
- OsKTN80b
- LOC4340849 (65-kDa microtubule-associated protein 1)
- LOC4331447 (phragmoplastin interacting protein 1)
- LOC107275908 (reticulon-like protein B9)
- LOC107276918 (syntaxin-111-like)
- LOC4324106 (65-kDa microtubule-associated protein 3)
- LOC4342374 (reticulon-like protein B8)
- LOC4351242 (protein TONNEAU 1a)
- LOC4349436 (phragmoplastin DRP1E)
- LOC4345595 (mitogen-activated protein kinase kinase kinase NPK1)
- LOC4339566 (dynamin-related protein 5A)
- LOC4340001 (protein TPX2)
- LOC4346507 (serine/threonine-protein phosphatase 2A 65 kDa regulatory subunit A)
- LOC4326314 (protein ROOT HAIR DEFECTIVE 3-like)
- LOC4336347 (CLIP-associated protein)
- LOC4327302 (serine/threonine-protein kinase Aurora-2)
- LOC4347929 (phragmoplastin DRP1E)
- LOC4342218 (protein LONGIFOLIA 1)
- LOC4342193 (kinesin-like protein KIN-14N)
- LOC4334472 (vesicle-associated membrane protein 721)
- LOC4349225 (mitogen-activated protein kinase 6-like)
- LOC4340126 (mitogen-activated protein kinase kinase SIPKK)
- LOC4333628 (uncharacterized protein At4g15545)
- LOC4331733 (putative vesicle-associated membrane protein 726)
- KIN14H (kinesin-like protein KIN-14H)
- LOC4331747 (serine/threonine-protein phosphatase PP2A-4 catalytic subunit-like)
- LOC4336994 (uncharacterized protein At4g15545)
- LOC4324404 (katanin p60 ATPase-containing subunit A1)
- LOC4325472 (reticulon-like protein B9)
- LOC4326239 (serine/threonine-protein kinase RUNKEL)
- LOC4337349 (reticulon-like protein B11)
- LOC4349533 (protein TONNEAU 1a)
- LOC4348995 (katanin p80 WD40 repeat-containing subunit B1 homolog KTN80.4)
- LOC4339545 (65-kDa microtubule-associated protein 3)
- LOC4339549 (syntaxin-71)
- LOC4327486 (protein MOR1-like)
- LOC9272248 (reticulon-like protein B9)
- LOC4339382 (reticulon-like protein B1)
- LOC4335583 (reticulon-like protein B12)
- LOC4343837 (protein LONGIFOLIA 1)
- LOC4334319 (reticulon-like protein B8)
- LOC4330055 (uncharacterized protein At2g24330)
- LOC4332765 (reticulon-like protein B16)
- LOC4348601 (serine/threonine-protein phosphatase PP2A-4 catalytic subunit-like)
- LOC4340037 (probable protein transport Sec1b)
- LOC4346842 (syntaxin-72)
- LOC4342638 (vesicle-associated membrane protein 721)
- LOC4341364 (serine/threonine-protein phosphatase PP2A-1 catalytic subunit-like)
- LOC4340170 (mitogen-activated protein kinase 1-like)
- LOC4328734 (serine/threonine-protein phosphatase PP2A-3 catalytic subunit-like)
- LOC4337174 (microtubule-associated protein RP/EB family member 1A)
- LOC4349023 (microtubule-associated protein RP/EB family member 1C)
- LOC4333124 (protein LONGIFOLIA 2)
- LOC107275744 (uncharacterized protein At4g15545)
- LOC4333899 (phragmoplastin DRP1C)
- LOC4341121 (reticulon-like protein B2)
- LOC4331094 (kinesin-like protein KIN-10A)
- LOC4341510 (65-kDa microtubule-associated protein 1)
- LOC4334494 (serine/threonine-protein phosphatase PP2A-2 catalytic subunit-like)
- LOC4324146 (probable histone chaperone ASF1A)
- LOC4352733 (protein ROOT HAIR DEFECTIVE 3 homolog 1-like)
- LOC4350788 (protein ROOT HAIR DEFECTIVE 3 homolog 2-like)
- LOC4329991 (CLIP-associated protein)
- LOC4327835 (katanin p80 WD40 repeat-containing subunit B1 homolog KTN80.4)
- LOC4352674 (kinesin-like protein KIN-12F)
- LOC4326742 (reticulon-like protein B1)
- LOC4323990 (kinesin-like protein KIN-7A)
- LOC4331138 (CLIP-associated protein)
- LOC4338755 (uncharacterized protein At4g15545)
- LOC4324023 (mitogen-activated protein kinase kinase 1-like)
- LOC9271780 (reticulon-like protein B12)
- LOC4344698 (mitogen-activated protein kinase 2)
- LOC4328956 (reticulon-like protein B2)
- LOC4327874 (reticulon-like protein B1)
- Os02g0830300
- LOC4342836 (vesicle-associated membrane protein 724)
- LOC4337821 (probable serine/threonine-protein phosphatase 2A regulatory subunit B'' subunit TON2)
- LOC4330548 (65-kDa microtubule-associated protein 1)

Cell cycle organisation > organellar DNA replication (25):
- LOC4324772 (uncharacterized LOC4324772)
- LOC4325041 (DNA repair protein recA homolog 3, mitochondrial)
- LOC4325759 (protein OSB2, chloroplastic)
- LOC4326261 (DNA gyrase subunit B, chloroplastic/mitochondrial-like)
- LOC4326265 (Holliday junction resolvase MOC1, chloroplastic)
- LOC4326564 (single-stranded DNA-binding protein, mitochondrial)
- LOC4328365 (single-stranded DNA-binding protein WHY2, mitochondrial)
- LOC4330491 (ATP-dependent DNA helicase homolog RECG, chloroplastic)
- LOC4332131 (uncharacterized LOC4332131)
- LOC4333513 (protein OSB2, chloroplastic)
- LOC4333537 (DNA repair protein recA homolog 1, chloroplastic)
- LOC4334803 (DNA repair RAD52-like protein 2, chloroplastic)
- LOC4335578 (single-stranded DNA-binding protein, mitochondrial)
- LOC4336345 (DNA mismatch repair protein MSH1, mitochondrial)
- LOC4337150 (DNA polymerase I A, chloroplastic-like)
- LOC4337332 (uncharacterized LOC4337332)
- LOC4339275 (single-stranded DNA-binding protein, mitochondrial)
- LOC4340109 (single-stranded DNA-binding protein WHY1, chloroplastic)
- LOC4340150 (uncharacterized LOC4340150)
- LOC4344789 (DNA polymerase I A, chloroplastic-like)
- LOC4344791 (DNA polymerase I B, mitochondrial-like)
- LOC4347552 (DNA repair RAD52-like protein 2, chloroplastic)
- LOC4350329 (DNA repair protein recA homolog 3, mitochondrial)
- LOC9270244 (DNA repair protein recA homolog 2, mitochondrial)
- LOC9271035 (uncharacterized LOC9271035)

Cell cycle organisation > organelle division (32):
- LOC4325741 (mitochondrial fission 1 protein A)
- LOC4333567 (cell division protein FtsZ homolog 2-1, chloroplastic)
- LOC4331275 (epimerase family protein SDR39U1 homolog, chloroplastic)
- LOC4337316 (cell division protein FtsZ homolog 1, chloroplastic)
- LOC4335633 (dynamin-related protein 3B)
- LOC4342296 (plastid division protein PDV2)
- LOC4349304 (UDP-N-acetylmuramoyl-L-alanyl-D-glutamate--2,6-diaminopimelate ligase MurE homolog, chloroplastic-like)
- LOC4335794 (mitochondrial fission protein ELM1)
- LOC4332579 (peroxisomal membrane protein 11-3-like)
- LOC4326730 (plastid division protein PDV1)
- LOC9267541 (peroxisomal membrane protein 11-2)
- LOC4344370 (uncharacterized LOC4344370)
- LOC4336511 (peroxisomal membrane protein 11-4-like)
- LOC4351665 (dynamin-like protein ARC5)
- LOC4339973 (peroxisomal membrane protein 11-5-like)
- LOC9266461 (mitochondrial fission 1 protein A)
- LOC4336786 (protein MULTIPLE CHLOROPLAST DIVISION SITE 1)
- LOC4338678 (probable transmembrane GTPase FZO-like, chloroplastic)
- LOC4333981 (uncharacterized LOC4333981)
- LOC4323966 (uncharacterized LOC4323966)
- LOC4352263 (cell division topological specificity factor homolog, chloroplastic)
- LOC4328130 (protein ACCUMULATION AND REPLICATION OF CHLOROPLASTS 6, chloroplastic)
- LOC4327743 (dynamin-related protein 3A)
- LOC4342588 (protein COFACTOR ASSEMBLY OF COMPLEX C SUBUNIT B CCB3, chloroplastic)
- LOC4339865 (septum site-determining protein minD homolog, chloroplastic)
- LOC4331408 (peroxisomal membrane protein 11-1-like)
- LOC4341130 (plastid division protein PDV1)
- LOC9270881 (plastid division protein CDP1, chloroplastic)
- LOC4338932 (cell division protein FtsZ homolog 2-2, chloroplastic)
- LOC9270293 (mitochondrial fission protein ELM1)
- LOC4338647 (mitochondrial fission 1 protein A)
- LOC4347814 (protein ACCUMULATION AND REPLICATION OF CHLOROPLASTS 3, chloroplastic)

Cell cycle organisation > germline development (10):
LOC112937882, LOC4324210, LOC4327965, LOC4332540, LOC4334369, LOC4338255, LOC4344223, LOC4347181, LOC4347632, LOC4349877
